MapMan bin: Chromatin organisation > post-translational histone modification > histone acetylation > NuA4 histone acetyltransferase complex > Piccolo module > component EPL1
Species: Durio zibethinus
Database: MapMan bin assignment (PLAZA 5.0)
Identifier: 12.3.1.1.1.1
Parent bin: Chromatin organisation > post-translational histone modification > histone acetylation > NuA4 histone acetyltransferase complex > Piccolo module

Genes assigned to this bin (2):
- Duzib192G0492
- Duzib235G0758
